Organism: Eucalyptus grandis
Source: MapMan bin assignment (PLAZA 5.0)

Genes assigned to this bin (1):
- LOC104450722 (protein HIGH CHLOROPHYLL FLUORESCENCE PHENOTYPE 173, chloroplastic)

MapMan bin: Photosynthesis > photophosphorylation > photosystem II > assembly > psbA-translation activator (HCF173)
Identifier: 1.1.1.3.19
Parent bin: Photosynthesis > photophosphorylation > photosystem II > assembly
